Alpha-ribazole biosynthesis in Slackia heliotrinireducens DSM 20476

Class: Nucleoside biosynthesis. Proteins placed by automatic annotation (unreviewed entries).

Sub-pathway: alpha-ribazole from 5,6-dimethylbenzimidazole
Step 1 of 2: nicotinate-nucleotide--dimethylbenzimidazole phosphoribosyltransferase (EC 2.4.2.21). Genes: Shel_21120 (C7N888)
  5,6-dimethylbenzimidazole + nicotinate beta-D-ribonucleotide = alpha-ribazole 5'-phosphate + nicotinate + H(+) [RHEA:11196]
